# Autophagy - animal - Panthera tigris altaica (Amur tiger)
KEGG pathway ptg04140
Organism: Panthera tigris altaica (Amur tiger) (Eukaryotes > Animals > Mammals > Carnivora)
Projected from a reference pathway through KEGG orthologs, so not all of it need apply to this organism.
Class: Cellular Processes > Transport and catabolism

Interactions and regulation (reference wiring, genes placed by orthology):
  Key: -> activation, -| inhibition, => induced expression, =| repressed expression, --- binding, -+- dissociation, ..> indirect effect, -/- lost interaction, ... state change.
  IGF1R -> IRS1/IRS4/102952104 [IRS3]
  IGF1R -> HRAS group (HRAS, KRAS, NRAS, MRAS, RRAS, RRAS2) (indirect effect)
  IRS1/IRS4/102952104 [IRS3] -> PIK3CD group (PIK3CD, PIK3CA, PIK3CB, PIK3R3, PIK3R1, PIK3R2)
  PIK3CD group -> Phosphatidylinositol-3,4,5-trisphosphate (phosphorylation)
  Phosphatidylinositol-3,4,5-trisphosphate -> PDPK1
  PDPK1 -> AKT3/AKT2 (phosphorylation)
  AKT3/AKT2 -| the complex of TSC2 + TSC1 (phosphorylation)
  the complex of TSC2 + TSC1 -| RHEB
  RHEB -> the complex of RPTOR + DEPTOR + MTOR + MLST8
  the complex of RPTOR + DEPTOR + MTOR + MLST8 -> IGBP1; RPS6KB2/RPS6KB1
  the complex of RPTOR + DEPTOR + MTOR + MLST8 -| ULK1/ULK2; ATG13 (phosphorylation)
  RPS6KB2/RPS6KB1 -| IRS1/IRS4/102952104 [IRS3] (indirect effect)
  IGBP1 -> PPP2CA/PPP2CB
  PPP2CA/PPP2CB -| ULK1/ULK2 (dephosphorylation)
  ULK1/ULK2 -> ATG2A/ATG2B; RB1CC1; ATG13; BECN1/BECN2; AMBRA1; SMCR8 (phosphorylation)
  ULK1/ULK2 -> ATG14
  ULK1/ULK2 --- ATG101
  ATG13 -> ATG9A/ATG9B; ATG14; VMP1
  ATG13 --- RB1CC1; ATG101
  RB1CC1 -> ATG16L1/ATG16L2
  VMP1 -> BECN1/BECN2
  BECN1/BECN2 -> NRBF2; PIK3C3
  NRBF2 -> PIK3C3
  PIK3C3 -> 1-Phosphatidyl-D-myo-inositol (phosphorylation)
  ATG14 -> NRBF2
  ATG14 --- BECN1/BECN2
  ATG2A/ATG2B --- WIPI2 group (WIPI2, WIPI1, WDR45B, WDR45)
  WIPI2 group -> ATG16L1/ATG16L2
  AMBRA1 -> BECN1/BECN2 (phosphorylation)
  AMBRA1 -> TRAF6
  TRAF6 -> ULK1/ULK2 (ubiquitination)
  HRAS group -> PDPK1 (indirect effect)
  HRAS group -> RAF1
  RAF1 -> MAP2K1/MAP2K2 (phosphorylation)
  MAP2K1/MAP2K2 -> MAPK3/MAPK1 (phosphorylation)
  MAPK3/MAPK1 -> the complex of TSC2 + TSC1 (phosphorylation)
  PTEN -| Phosphatidylinositol-3,4,5-trisphosphate (dephosphorylation)
  DEPTOR -| MTOR
  the complex of TBK1 + TANK -> SMCR8 (phosphorylation)
  the complex of 102954707 [C9ORF72] + WDR41 + SMCR8 -> RAB8A/RAB39B
  RAB8A/RAB39B --- GDP
  RAB8A/RAB39B --- GTP
  RAB8A/RAB39B -> SQSTM1
  RAB1A -> 102954707 [C9ORF72]
  102954707 [C9ORF72] --- ULK1/ULK2; ATG13; RB1CC1
  HIF1A -> DDIT4; BNIP3 (indirect effect)
  BNIP3 -| RHEB; the complex of BCL2 + BCL2L1
  the complex of BCL2 + BCL2L1 -| BECN1/BECN2
  DDIT4 -> the complex of TSC2 + TSC1
  PRKCD -> MAPK8/MAPK10/MAPK9
  MAPK8/MAPK10/MAPK9 -| the complex of BCL2 + BCL2L1 (phosphorylation)
  the complex of RRAGA/RRAGB + RRAGC/RRAGD -> the complex of RPTOR + DEPTOR + MTOR + MLST8
  MLST8 --- MTOR
  STK11 -> PRKAA1/PRKAA2 (phosphorylation)
  PRKAA1/PRKAA2 -> the complex of TSC2 + TSC1 (phosphorylation)
  PRKAA1/PRKAA2 -| RPTOR (phosphorylation)
  RPTOR --- MTOR
  CAMKK2 -> PRKAA1/PRKAA2 (phosphorylation)
  MAP3K7 -> PRKAA1/PRKAA2 (phosphorylation)
  PRKACA/PRKACB -| PRKAA1/PRKAA2; ULK1/ULK2; ATG13; GABARAPL1 group (GABARAPL1, GABARAPL2, GABARAP, MAP1LC3C, MAP1LC3B, MAP1LC3A, 102970871 [MAP1LC], 102971370 [MAP1LC]) (phosphorylation)
  ITPR1 -| BECN1/BECN2
  TP53INP2 -> VMP1; GABARAPL1 group
  STX17 -> ATG14
  SUPT20H -> ATG9A/ATG9B
  SH3GLB1 -> UVRAG; ATG9A/ATG9B
  UVRAG -| ATG14 (indirect effect)
  UVRAG -> RUBCN; BECN1/BECN2
  RUBCN -| PIK3C3 (indirect effect)
  ERN1 -> MAPK8/MAPK10/MAPK9 (indirect effect)
  EIF2AK3 phosphorylates EIF2S1
  EIF2AK4 phosphorylates EIF2S1
  DAPK1/DAPK2 -> BECN1/BECN2 (phosphorylation)
  BAD -| the complex of BCL2 + BCL2L1
  HMGB1 -> BECN1/BECN2
  PIK3R4 -> PIK3C3
  MTMR4/MTMR3 -| 1-Phosphatidyl-1D-myo-inositol 3-phosphate (dephosphorylation)
  1-Phosphatidyl-1D-myo-inositol 3-phosphate -> WIPI2 group; ZFYVE1
  MTMR14 -| 1-Phosphatidyl-1D-myo-inositol 3-phosphate (dephosphorylation)
  ATG7 -> ATG12; GABARAPL1 group
  ATG12 --- ATG5
  ATG10 -> ATG12
  ATG16L1/ATG16L2 --- the complex of ATG5 + ATG12
  RAB33B -> ATG16L1/ATG16L2
  the complex of ATG12 + ATG5 + ATG16L1/ATG16L2 -> ATG3
  the complex of ATG12 + ATG5 + ATG16L1/ATG16L2 -> GABARAPL1 group (indirect effect)
  ATG3 -> GABARAPL1 group
  ATG4D group (ATG4D, ATG4B, ATG4A, ATG4C) -> GABARAPL1 group
  CFLAR -| ATG3
  Phosphatidylethanolamine --- GABARAPL1 group
  GABARAPL1 group --- SQSTM1 group (SQSTM1, NBR1, OPTN, CALCOCO2, TAX1BP1, WDFY3)
  SQSTM1 group --- UBA52 group (UBA52, RPS27A, UBB, UBC, 102955553 [RP-S27Ae])
  STX17 --- SNAP29
  SNAP29 --- VAMP8
  YKT6 --- SNAP29
  SNAP29 --- STX7
  GABARAPL1 group --- EPG5; PLEKHM1; VPS11 group (VPS11, VPS16, VPS18, VPS33A, VPS39, VPS41); BIRC6; GORASP1/GORASP2
  EPG5 --- RAB7A/RAB7B
  GORASP1/GORASP2 --- LAMP1/LAMP2
  VPS11 group --- RAB7A/RAB7B
  PLEKHM1 --- RAB7A/RAB7B

Genes:
  PIK3C3 (102971493): phosphatidylinositol 3-kinase catalytic subunit type 3 [K00914; EC 2.7.1.137]
  PIK3CD (102953082): phosphatidylinositol-4,5-bisphosphate 3-kinase catalytic subunit delta [K00922; EC 2.7.1.153]
  PIK3CA (102965070): phosphatidylinositol-4,5-bisphosphate 3-kinase catalytic subunit alpha [K00922; EC 2.7.1.153]
  PIK3CB (102972487): phosphatidylinositol-4,5-bisphosphate 3-kinase catalytic subunit beta [K00922; EC 2.7.1.153]
  PTEN (102972446): phosphatase and tensin homolog [K01110; EC 3.1.3.16, 3.1.3.48, 3.1.3.67]
  CTSB (102968829): cathepsin B [K01363; EC 3.4.22.1]
  102950393: cathepsin L1 [K01365; EC 3.4.22.15]
  102951600: cathepsin L1-like [K01365; EC 3.4.22.15]
  102968399: cathepsin L1-like [K01365; EC 3.4.22.15]
  102968987: cathepsin L1-like [K01365; EC 3.4.22.15]
  102969290: cathepsin L1-like [K01365; EC 3.4.22.15]
  102969590: cathepsin L1-like [K01365; EC 3.4.22.15]
  102970155: cathepsin L1-like [K01365; EC 3.4.22.15]
  102972109: cathepsin L1-like [K01365; EC 3.4.22.15]
  107178968: cathepsin L1-like [K01365; EC 3.4.22.15]
  BAD (102956027): BCL2 associated agonist of cell death [K02158]
  BCL2 (102953487): BCL2, apoptosis regulator [K02161]
  PIK3R3 (102949853): phosphoinositide-3-kinase regulatory subunit 3 [K02649]
  PIK3R1 (102952993): phosphoinositide-3-kinase regulatory subunit 1 [K02649]
  PIK3R2 (102967709): phosphoinositide-3-kinase regulatory subunit 2 [K02649]
  HRAS (102952119): HRas proto-oncogene, GTPase [K02833]
  UBA52 (102955927): ubiquitin A-52 residue ribosomal protein fusion product 1 [K02927]
  102955553: ubiquitin-40S ribosomal protein S27a-like [K02977]
  RPS27A (102964668): ribosomal protein S27a [K02977]
  TRAF6 (102960157): TNF receptor associated factor 6 [K03175; EC 2.3.2.27]
  EIF2S1 (102962011): eukaryotic translation initiation factor 2 subunit alpha [K03237]
  PRKACA (102948983): protein kinase cAMP-activated catalytic subunit alpha [K04345; EC 2.7.11.11]
  PRKACB (102972158): protein kinase cAMP-activated catalytic subunit beta [K04345; EC 2.7.11.11]
  RAF1 (102955852): Raf-1 proto-oncogene, serine/threonine kinase [K04366; EC 2.7.11.1]
  MAP2K1 (102969757): mitogen-activated protein kinase kinase 1 [K04368; EC 2.7.12.2]
  MAP2K2 (102956808): mitogen-activated protein kinase kinase 2 [K04369; EC 2.7.12.2]
  MAPK3 (102960964): mitogen-activated protein kinase 3 [K04371; EC 2.7.11.24]
  MAPK1 (102964841): mitogen-activated protein kinase 1 [K04371; EC 2.7.11.24]
  PPP2CA (102954008): protein phosphatase 2 catalytic subunit alpha [K04382; EC 3.1.3.16]
  PPP2CB (102956715): protein phosphatase 2 catalytic subunit beta [K04382; EC 3.1.3.16]
  MAP3K7 (102963341): mitogen-activated protein kinase kinase kinase 7 [K04427; EC 2.7.11.25]
  MAPK8 (102950880): mitogen-activated protein kinase 8 [K04440; EC 2.7.11.24]
  MAPK10 (102959159): mitogen-activated protein kinase 10 [K04440; EC 2.7.11.24]
  MAPK9 (102963096): mitogen-activated protein kinase 9 [K04440; EC 2.7.11.24]
  AKT3 (102952603): AKT serine/threonine kinase 3 [K04456; EC 2.7.11.1]
  AKT2 (102954757): AKT serine/threonine kinase 2 [K04456; EC 2.7.11.1]
  BCL2L1 (102950221): BCL2 like 1 [K04570]
  RPS6KB2 (102950850): ribosomal protein S6 kinase B2 [K04688; EC 2.7.11.1]
  RPS6KB1 (102960736): ribosomal protein S6 kinase B1 [K04688; EC 2.7.11.1]
  CFLAR (102963219): CASP8 and FADD like apoptosis regulator [K04724]
  ITPR1 (102963245): inositol 1,4,5-trisphosphate receptor type 1 [K04958]
  IGF1R (102949680): insulin like growth factor 1 receptor [K05087; EC 2.7.10.1]
  TBK1 (102960158): TANK binding kinase 1 [K05410; EC 2.7.11.10]
  PRKCD (102959855): protein kinase C delta [K06068; EC 2.7.11.13]
  PDPK1 (102960424): 3-phosphoinositide dependent protein kinase 1 [K06276; EC 2.7.11.1]
  LAMP1 (102964189): lysosomal associated membrane protein 1 [K06528]
  LAMP2 (102966218): lysosomal associated membrane protein 2 [K06528]
  PRKAA1 (102956343): protein kinase AMP-activated catalytic subunit alpha 1 [K07198; EC 2.7.11.31]
  PRKAA2 (102970831): protein kinase AMP-activated catalytic subunit alpha 2 [K07198; EC 2.7.11.31]
  MTOR (102967196): mechanistic target of rapamycin [K07203; EC 2.7.11.1]
  RPTOR (102958566): regulatory associated protein of MTOR complex 1 [K07204]
  TSC1 (102953770): tuberous sclerosis 1 [K07206]
  TSC2 (102956176): tuberous sclerosis 2 [K07207]
  RHEB (102970146): Ras homolog enriched in brain [K07208]
  STK11 (102949361): serine/threonine kinase 11 [K07298; EC 2.7.11.1]
  CAMKK2 (102971870): calcium/calmodulin dependent protein kinase kinase 2 [K07359; EC 2.7.11.17]
  KRAS (102957350): KRAS proto-oncogene, GTPase [K07827]
  NRAS (102952980): neuroblastoma RAS viral oncogene homolog [K07828]
  RRAS (102968314): related RAS viral (r-ras) oncogene homolog [K07829]
  RRAS2 (102967033): related RAS viral (r-ras) oncogene homolog 2 [K07830]
  MRAS (102970438): muscle RAS oncogene homolog [K07831]
  RAB1A (102970089): RAB1A, member RAS oncogene family [K07874]
  RAB7A (102966491): RAB7A, member RAS oncogene family [K07897; EC 3.6.5.2]
  RAB7B (102960224): RAB7B, member RAS oncogene family [K07898]
  RAB8A (102959409): RAB8A, member RAS oncogene family [K07901]
  RAB33B (102963225): RAB33B, member RAS oncogene family [K07920]
  RAB39B (102957328): RAB39B, member RAS oncogene family [K07925]
  MLST8 (102971776): MTOR associated protein, LST8 homolog [K08266]
  HIF1A (102951241): hypoxia inducible factor 1 alpha subunit [K08268]
  ULK2 (102952805): unc-51 like autophagy activating kinase 2 [K08269; EC 2.7.11.1]
  DDIT4 (102952604): DNA damage inducible transcript 4 [K08270]
  ATG13 (102956276): autophagy related 13 [K08331]
  PIK3R4 (102954950): phosphoinositide-3-kinase regulatory subunit 4 [K08333; EC 2.7.11.1]
  BECN1 (102962656): beclin 1 [K08334]
  BECN2 (102970579): beclin 2 [K08334]
  ATG12 (102964922): autophagy related 12 [K08336]
  ATG7 (102960880): autophagy related 7 [K08337]
  ATG5 (102954181): autophagy related 5 [K08339]
  GABARAPL1 (102953160): GABA type A receptor associated protein like 1 [K08341]
  GABARAPL2 (102961103): GABA type A receptor associated protein like 2 [K08341]
  GABARAP (102967161): GABA type A receptor-associated protein [K08341]
  ATG4D (102952625): autophagy related 4D cysteine peptidase [K08342; EC 3.4.22.-]
  ATG4B (102958187): autophagy related 4B cysteine peptidase [K08342; EC 3.4.22.-]
  ATG4A (102960191): autophagy related 4A cysteine peptidase [K08342; EC 3.4.22.-]
  ATG4C (102964075): autophagy related 4C cysteine peptidase [K08342; EC 3.4.22.-]
  ATG3 (102972732): autophagy related 3 [K08343]
  STX7 (102950071): syntaxin 7 [K08488]
  STX17 (102948929): syntaxin 17 [K08491]
  SNAP29 (102958280): synaptosome associated protein 29 [K08509]
  VAMP8 (102961946): vesicle associated membrane protein 8 [K08512]
  YKT6 (102958400): YKT6 v-SNARE homolog (S. cerevisiae) [K08516]
  UBB (102950367): ubiquitin B [K08770]
  UBC (102960985): ubiquitin B/C [K08770]
  DAPK1 (102951891): death associated protein kinase 1 [K08803; EC 2.7.11.1]
  DAPK2 (102961109): death associated protein kinase 2 [K08803; EC 2.7.11.1]
  ERN1 (102955540): endoplasmic reticulum to nucleus signaling 1 [K08852; EC 2.7.11.1, 3.1.26.-]
  EIF2AK3 (102963843): eukaryotic translation initiation factor 2 alpha kinase 3 [K08860; EC 2.7.11.1]
  MAP1LC3C (102955581): microtubule associated protein 1 light chain 3 gamma [K10435]
  MAP1LC3B (102957789): microtubule associated protein 1 light chain 3 beta [K10435]
  MAP1LC3A (102964658): microtubule associated protein 1 light chain 3 alpha [K10435]
  102970871: microtubule-associated proteins 1A/1B light chain 3C-like [K10435]
  102971370: microtubule-associated proteins 1A/1B light chain 3B [K10435]
  BIRC6 (102952639): baculoviral IAP repeat containing 6 [K10586; EC 2.3.2.23]
  HMGB1 (102961808): high mobility group box 1 [K10802]
  SH3GLB1 (102963267): SH3 domain containing GRB2 like endophilin B1 [K11248]
  TANK (102972997): TRAF family member-associated NF-kappa-B activator [K12650]
  SQSTM1 (102964239): sequestosome 1 [K14381]
  BNIP3 (102950159): BCL2 interacting protein 3 [K15464]
  IRS1 (102965599): insulin receptor substrate 1 [K16172]
  RRAGA (102958448): Ras-related GTP-binding protein A/B [K16185]
  RRAGB (102958762): Ras-related GTP-binding protein A/B [K16185]
  RRAGC (102955743): Ras-related GTP-binding protein C/D [K16186]
  RRAGD (102960776): Ras-related GTP-binding protein C/D [K16186]
  EIF2AK4 (102970603): eukaryotic translation initiation factor 2 alpha kinase 4 [K16196; EC 2.7.11.1]
  102952104: uncharacterized LOC102952104 [K17445]
  IRS4 (102952189): insulin receptor substrate 4 [K17446]
  RB1CC1 (102951720): RB1 inducible coiled-coil 1 [K17589]
  ZFYVE1 (102967462): zinc finger FYVE-type containing 1 [K17603]
  IGBP1 (102972154): immunoglobulin binding protein 1 [K17606]
  ATG10 (102972165): autophagy related 10 [K17888]
  ATG14 (102951862): autophagy related 14 [K17889]
  ATG16L1 (102958180): autophagy related 16 like 1 [K17890]
  ATG2A (102957143): autophagy related 2A [K17906]
  ATG2B (102971657): autophagy related 2B [K17906]
  ATG9A (102964146): autophagy related 9A [K17907]
  ATG9B (102967798): autophagy related 9B [K17907]
  WIPI2 (102954818): WD repeat domain, phosphoinositide interacting 2 [K17908]
  WIPI1 (102967857): WD repeat domain, phosphoinositide interacting 1 [K17908]
  AMBRA1 (102950173): autophagy and beclin 1 regulator 1 [K17985]
  NBR1 (102965896): NBR1, autophagy cargo receptor [K17987]
  MTMR4 (102953897): myotubularin related protein 4 [K18082; EC 3.1.3.48, 3.1.3.64, 3.1.3.95]
  MTMR3 (102965393): myotubularin related protein 3 [K18082; EC 3.1.3.48, 3.1.3.64, 3.1.3.95]
  MTMR14 (102971939): myotubularin related protein 14 [K18086; EC 3.1.3.64, 3.1.3.95]
  RUBCN (102960751): RUN and cysteine rich domain containing beclin 1 interacting protein [K19330]
  ATG101 (102948940): autophagy related 101 [K19730]
  OPTN (102956547): optineurin [K19946]
  VPS11 (102956123): VPS11, CORVET/HOPS core subunit [K20179]
  VPS16 (102950513): VPS16, CORVET/HOPS core subunit [K20180]
  VPS18 (102954370): VPS18, CORVET/HOPS core subunit [K20181]
  VPS33A (102968838): VPS33A, CORVET/HOPS core subunit [K20182]
  VPS39 (102960247): VPS39, HOPS complex subunit [K20183]
  VPS41 (102962595): VPS41, HOPS complex subunit [K20184]
  DEPTOR (102948593): DEP domain containing MTOR interacting protein [K20402]
  ATG16L2 (102955612): autophagy related 16 like 2 [K20868]
  SUPT20H (102972155): SPT20 homolog, SAGA complex component [K21245]
  NRBF2 (102966800): nuclear receptor binding factor 2 [K21246]
  TP53INP2 (102965831): tumor protein p53-inducible nuclear protein 2 [K21247]
  VMP1 (102959596): vacuole membrane protein 1 [K21248]
  UVRAG (102951853): UV radiation resistance-associated gene protein [K21249]
  TAX1BP1 (102948507): Tax1 binding protein 1 [K21347]
  CALCOCO2 (102969274): calcium binding and coiled-coil domain 2 [K21348]
  ULK1 (102952269): unc-51 like autophagy activating kinase 1 [K21357; EC 2.7.11.1]
  WDFY3 (102961540): WD repeat and FYVE domain containing 3 [K22262]
  WDR45B (102951812): WD repeat domain 45B [K22991]
  WDR45 (102969271): WD repeat domain 45 [K22991]
  PLEKHM1 (102964959): pleckstrin homology and RUN domain containing M1 [K23282]
  102954707: chromosome unknown open reading frame, human C9orf72 [K23609]
  WDR41 (102958165): WD repeat domain 41 [K23610]
  SMCR8 (102956182): Smith-Magenis syndrome chromosome region, candidate 8 [K23611]
  EPG5 (102953784): ectopic P-granules autophagy protein 5 homolog [K23883]
  GORASP1 (102949697): Golgi reassembly-stacking protein [K26797]
  GORASP2 (102965149): Golgi reassembly-stacking protein [K26797]
